# Aminobenzoate degradation - Erwinia tracheiphila
KEGG pathway etp00627
Organism: Erwinia tracheiphila (Prokaryotes > Bacteria > Enterobacteria > Erwinia)
The steps and any description are KEGG's general ones. This genome's genes are matched to them by orthology.
Only part of this genome's gene assignments is listed here.
Class: Metabolism > Xenobiotics biodegradation and metabolism

## Reactions
* Phenol => 4-Hydroxybenzoate. 4-Hydroxybenzoate <=> Phenol + CO2 (R01238, EC 4.1.1.61). Catalysed by flavin prenyltransferase: LU633_17505.
